Organism: Photobacterium damselae subsp. damselae CIP 102761. Proteins placed by automatic annotation (unreviewed entries).

Sub-pathway: ppGpp from GDP
Step 1 of 1: guanosine-3',5'-bis(diphosphate) 3'-diphosphatase (EC 3.1.7.2). Genes: VDA_003335 (D0Z1C1)
  guanosine 3',5'-bis(diphosphate) + H2O = GDP + diphosphate + H(+) [RHEA:14253]

Sub-pathway: ppGpp from GTP
Step 2 of 2: guanosine-5'-triphosphate,3'-diphosphate diphosphatase (EC 3.6.1.40). Genes: gppA (VDA_003180, D0Z0W6)
  guanosine 3'-diphosphate 5'-triphosphate + H2O = guanosine 3',5'-bis(diphosphate) + phosphate + H(+) [RHEA:13073]

Pathway: ppGpp biosynthesis (purine metabolism) in Photobacterium damselae subsp. damselae CIP 102761.
